Pyruvate fermentation to lactate in Latimeria chalumnae

Class: Fermentation. Proteins placed by automatic annotation (unreviewed entries).

Sub-pathway: (S)-lactate from pyruvate
Step 1 of 1: L-lactate dehydrogenase (EC 1.1.1.27). Genes: LOC102359051 (H3AJ84), ENSLACG00000010504.1 (H3AQL4), LOC102363309 (H3B830)
  (S)-lactate + NAD(+) = pyruvate + NADH + H(+) [RHEA:23444]
